Gut microbiome atlas model msp_0303: alpha-Linolenic acid metabolism
Organism: unclassified Clostridiales 5 (metagenomic species pangenome msp_0303)
6 reactions.
The model file names no subsystems; reactions are grouped by the subsystem or pathway that their identifiers have in BiGG, VMH, KEGG or MetaCyc, so a group may be only a fragment of its pathway.

1. rxn07679, EC 4.2.1.17, 4.2.1.74
   H2O + trans-2-Enoyl-OPC8-CoA => 3-Hydroxy-OPC8-CoA  (cytosol)

2. rxn07680, EC 1.1.1.35, 1.1.1.211
   NADH + H+ + 3-Oxo-OPC8-CoA => NAD + 3-Hydroxy-OPC8-CoA  (cytosol)

3. rxn07683, EC 4.2.1.17, 4.2.1.74
   H2O + trans-2-Enoyl-OPC6-CoA => 3-Hydroxy-OPC6-CoA  (cytosol)

4. rxn07684, EC 1.1.1.35, 1.1.1.211
   NADH + H+ + 3-Oxo-OPC6-CoA => NAD + 3-Hydroxy-OPC6-CoA  (cytosol)

5. rxn07687, EC 4.2.1.17, 4.2.1.74
   H2O + trans-2-Enoyl-OPC4-CoA => 3-Hydroxy-OPC4-CoA  (cytosol)

6. rxn07688, EC 1.1.1.35, 1.1.1.211
   NADH + H+ + 3-Oxo-OPC4-CoA => NAD + 3-Hydroxy-OPC4-CoA  (cytosol)